Peptidoglycan biosynthesis in Glutamicibacter soli

Class: Cell wall biogenesis. Proteins placed by automatic annotation (unreviewed entries).

Member: D-alanine--D-alanine ligase (EC 6.3.2.4). Genes: ddl (C1H84_14405, A0A365YAC4)
  2 D-alanine + ATP = D-alanyl-D-alanine + ADP + phosphate + H(+) [RHEA:11224]
Member: UDP-N-acetylmuramate dehydrogenase (EC 1.3.1.98). Genes: murB (C1H84_11250, A0A365YD45)
  UDP-N-acetyl-alpha-D-muramate + NADP(+) = UDP-N-acetyl-3-O-(1-carboxyvinyl)-alpha-D-glucosamine + NADPH + H(+) [RHEA:12248]
Member: glutamate racemase (EC 5.1.1.3). Genes: murI (C1H84_17320, A0A365Y7R6)
  L-glutamate = D-glutamate [RHEA:12813]
Member: UDP-N-acetylmuramoyl-L-alanine--D-glutamate ligase (EC 6.3.2.9). Genes: murD (C1H84_02655, A0A365YQA1)
  UDP-N-acetyl-alpha-D-muramoyl-L-alanine + D-glutamate + ATP = UDP-N-acetyl-alpha-D-muramoyl-L-alanyl-D-glutamate + ADP + phosphate + H(+) [RHEA:16429]
Member: UDP-N-acetylglucosamine 1-carboxyvinyltransferase (EC 2.5.1.7). Genes: murA (C1H84_14420, A0A365YC51)
  phosphoenolpyruvate + UDP-N-acetyl-alpha-D-glucosamine = UDP-N-acetyl-3-O-(1-carboxyvinyl)-alpha-D-glucosamine + phosphate [RHEA:18681]
Member: UDP-N-acetylmuramate--L-alanine ligase (EC 6.3.2.8). Genes: murC (C1H84_02640, A0A365YNA8)
  UDP-N-acetyl-alpha-D-muramate + L-alanine + ATP = UDP-N-acetyl-alpha-D-muramoyl-L-alanine + ADP + phosphate + H(+) [RHEA:23372]
Member: UDP-N-acetylmuramoyl-tripeptide--D-alanyl-D-alanine ligase (EC 6.3.2.10). Genes: murF (C1H84_02665, A0A365YNA9)
  D-alanyl-D-alanine + UDP-N-acetyl-alpha-D-muramoyl-L-alanyl-gamma-D-glutamyl-meso-2,6-diaminopimelate + ATP = UDP-N-acetyl-alpha-D-muramoyl-L-alanyl-gamma-D-glutamyl-meso-2,6-diaminopimeloyl-D-alanyl-D-alanine + ADP + phosphate + H(+) [RHEA:28374]
Member: phospho-N-acetylmuramoyl-pentapeptide-transferase (EC 2.7.8.13). Genes: mraY (C1H84_02660, A0A365YQI6)
  UDP-N-acetyl-alpha-D-muramoyl-L-alanyl-gamma-D-glutamyl-meso-2,6-diaminopimeloyl-D-alanyl-D-alanine + di-trans,octa-cis-undecaprenyl phosphate = di-trans,octa-cis-undecaprenyl diphospho-N-acetyl-alpha-D-muramoyl-L-alanyl-D-glutamyl-meso-2,6-diaminopimeloyl-D-alanyl-D-alanine + UMP [RHEA:28386]
Member: undecaprenyldiphospho-muramoylpentapeptide beta-N-acetylglucosaminyltransferase (EC 2.4.1.227). Genes: murG (C1H84_02645, A0A365YND5)
  di-trans,octa-cis-undecaprenyl diphospho-N-acetyl-alpha-D-muramoyl-L-alanyl-D-glutamyl-meso-2,6-diaminopimeloyl-D-alanyl-D-alanine + UDP-N-acetyl-alpha-D-glucosamine = di-trans,octa-cis-undecaprenyl diphospho-[N-acetyl-alpha-D-glucosaminyl-(1->4)]-N-acetyl-alpha-D-muramoyl-L-alanyl-D-glutamyl-meso-2,6-diaminopimeloyl-D-alanyl-D-alanine + UDP + H(+) [RHEA:31227]
Other members. Genes: murE (C1H84_02670, A0A365YNB9)
